Oxidoreductases: acting on the CH-OH group of donors (EC 1.1) in the metabolic network seed_Seed272620_3 of Klebsiella pneumoniae subsp. pneumoniae (strain ATCC 700721 / MGH 78578)

- D-Glycerate:NAD+ 2-oxidoreductase (rxn01011): (R)-glycerate + NAD(+) <=> NADH + H(+) + 3-hydroxypyruvate [cytoplasm]. Genes: peg.1073. EC 1.1.1.81
- glycerol:NAD+ 2-oxidoreductase (rxn00762): NADH + H(+) + dihydroxyacetone <=> NAD(+) + glycerol [cytoplasm]. Genes: peg.640 or peg.3536 or peg.4283. EC 1.1.1.6
- Glycolate:NAD+ oxidoreductase (rxn00512): NADH + H(+) + glyoxylate <=> NAD(+) + glycolate [cytoplasm]. Genes: peg.1073. EC 1.1.1.79, 1.1.1.81, 1.1.1.26
- glycolate:NADP+ oxidoreductase (rxn00324): NADP(+) + glycolate <=> NADPH + H(+) + glyoxylate [cytoplasm]. Genes: peg.1073. EC 1.1.1.79
- D-Glycerate:NADP+ 2-oxidoreductase (rxn01013): (R)-glycerate + NADP(+) <=> NADPH + H(+) + 3-hydroxypyruvate [cytoplasm]. Genes: peg.1073. EC 1.1.1.81, 1.1.1.79
- 6-phospho-D-gluconate:NADP+ 2-oxidoreductase (decarboxylating) (rxn01115): NADP(+) + 6-phospho-D-gluconate => NADPH + CO2 + D-ribulose 5-phosphate [cytoplasm]. Genes: peg.2504. EC 1.1.1.44
- (S)-3-hydroxyacyl-CoA:NAD+ oxidoreductase (rxn04750): 3-oxoadipyl-CoA + NADH + H(+) <=> (3S)-3-hydroxyadipyl-CoA + NAD(+) [cytoplasm]. Genes: peg.2070 or peg.2734 or peg.4373. EC 1.1.1.35
- (R)-Glycerate:NAD+ oxidoreductase (rxn01280): (R)-glycerate + NAD(+) <=> NADH + H(+) + 2-hydroxy-3-oxopropanoate [cytoplasm]. Genes: peg.1615 or peg.3581. EC 1.1.1.60
- L-homoserine:NADP+ oxidoreductase (rxn01302): NADP(+) + L-homoserine <=> NADPH + H(+) + L-aspartate 4-semialdehyde [cytoplasm]. Genes: peg.2 or peg.4276. EC 1.1.1.3
- L-Homoserine:NAD+ oxidoreductase (rxn01301): NADH + H(+) + L-aspartate 4-semialdehyde <=> NAD(+) + L-homoserine [cytoplasm]. Genes: peg.2 or peg.4276. EC 1.1.1.3
- 3-Isopropylmalate:NAD+ oxidoreductase (rxn03062): NADH + (2S)-2-isopropyl-3-oxosuccinate + H(+) <=> NAD(+) + (2R,3S)-3-isopropylmalate [cytoplasm]. Genes: peg.79. EC 1.1.1.85
- (R)-2,3-Dihydroxy-3-methylbutanoate:NADP+ oxidoreductase (isomerizing) (rxn03068): NADP(+) + (2R)-2,3-dihydroxy-3-methylbutanoate <=> NADPH + 3-hydroxy-3-methyl-2-oxobutanoate + H(+) [cytoplasm]. Genes: peg.4310. EC 1.1.1.86
- (S)-Lactate:NAD+ oxidoreductase (rxn00499): NADH + H(+) + pyruvate <=> NAD(+) + (S)-lactate [cytoplasm]. Genes: peg.1646. EC 1.1.1.27
- R01652 (rxn01208): (2S)-2-isopropyl-3-oxosuccinate + H(+) => CO2 + 4-methyl-2-oxopentanoate [cytoplasm]. EC 1.1.1.85
- 3-Phospho-D-glycerate:NAD+ 2-oxidoreductase (rxn01101): NADH + H(+) + 3-phosphooxypyruvate <=> NAD(+) + (2R)-3-phosphoglycerate [cytoplasm]. Genes: peg.3353 or peg.2983. EC 1.1.1.95
- L-threonine:NAD+ oxidoreductase (rxn01068): (2S)-2-amino-3-oxobutanoate + NADH + H(+) <=> NAD(+) + L-threonine [cytoplasm]. Genes: peg.4000. EC 1.1.1.103
- Shikimate:NADP+ 3-oxidoreductase (rxn01740): NADP(+) + shikimate <=> NADPH + H(+) + 3-dehydroshikimate [cytoplasm]. Genes: peg.2140 or peg.75 or peg.391 or peg.3721 or peg.4419. EC 1.1.1.25
- R06180 (rxn04143): NADH + H(+) + 2-hydroxy-3-oxosuccinate <=> NAD(+) + (2R,3R)-tartrate [cytoplasm]. Genes: peg.1032. EC 1.1.1.93
- meso-tartaric acid:NAD+ oxidoreductase (rxn01847): (2R,3S)-tartrate + NAD(+) <=> NADH + H(+) + 2-hydroxy-3-oxosuccinate [cytoplasm]. Genes: peg.1032. EC 1.1.1.93
- oxalosuccinate carboxy-lyase (2-oxoglutarate-forming) (rxn00199): (S)-oxalosuccinate + H(+) => 2-oxoglutarate + CO2 [cytoplasm]. Genes: peg.1162. EC 1.1.1.42
- (R)-Glycerate:NADP+ oxidoreductase (rxn01281): (R)-glycerate + NADP(+) <=> NADPH + H(+) + 2-hydroxy-3-oxopropanoate [cytoplasm]. Genes: peg.1615 or peg.3581. EC 1.1.1.60
- Propane-1,2-diol:NAD+ oxidoreductase (rxn01615): NADH + (S)-lactaldehyde + H(+) <=> propane-1,2-diol + NAD(+) [cytoplasm]. Genes: peg.3153. EC 1.1.1.77
- NAD-dependent threonine 4-phosphate dehydrogenase (rxn03951): NADH + (2S)-2-amino-3-oxo-4-(phosphonatooxy)butanoate(3-) + 2 H(+) <=> NAD(+) + 4-(phosphooxy)-L-threonine [cytoplasm]. Genes: peg.49 or peg.1138. EC 1.1.1.262
- S-(hydroxymethyl)glutathione:NADP+ oxidoreductase (rxn04938): NADP(+) + S-(hydroxymethyl)glutathione <=> NADPH + H(+) + S-formylglutathione [cytoplasm]. Genes: peg.1166 or peg.1965 or peg.5225. EC 1.1.1.1, 1.1.1.284
- R07406 (rxn05116): (2S)-2-amino-3-oxo-4-(phosphonatooxy)butanoate(3-) + 2 H(+) => 3-amino-2-oxopropyl phosphate + CO2 [cytoplasm]. EC 1.1.1.262
- (R,R)-Butane-2,3-diol:NAD+ oxidoreductase (rxn02112): ACTN + NADH + H(+) <=> NAD(+) + (R,R)-butane-2,3-diol [cytoplasm]. Genes: peg.2076. EC 1.1.1.4
- 4-methyl-3-oxo-hexanoyl-ACP:NADP+ oxidoreductase (rxn05360): 4-methyl-3-hydroxy-hexanoyl-ACP + NADP(+) <=> 4-methyl-3-oxo-hexanoyl-ACP + NADPH [cytoplasm]. Genes: peg.1108 or peg.1712 or peg.841. EC 1.1.1.0
- 6-methyl-3-oxo-octanoyl-ACP:NADP+ oxidoreductase (rxn05364): 6-methyl-3-hydroxy-octanoyl-ACP + NADP(+) <=> 6-methyl-3-oxo-octanoyl-ACP + NADPH [cytoplasm]. Genes: peg.1108 or peg.1712 or peg.841. EC 1.1.1.0
- 8-methyl-3-oxo-decanoyl-ACP:NADP+ oxidoreductase (rxn05368): 8-methyl-3-hydroxy-decanoyl-ACP + NADP(+) <=> 8-methyl-3-oxo-decanoyl-ACP + NADPH [cytoplasm]. Genes: peg.1108 or peg.1712 or peg.841. EC 1.1.1.0
- 10-methyl-3-oxo-dodecanoyl-ACP:NADP+ oxidoreductase (rxn05372): NADP(+) + 10-methyl-3-hydroxy-dodecanoyl-ACP <=> NADPH + 10-methyl-3-oxo-dodecanoyl-ACP [cytoplasm]. Genes: peg.1108 or peg.1712 or peg.841. EC 1.1.1.0
- 12-methyl-3-oxo-tetra-decanoyl-ACP:NADP+ oxidoreductase (rxn05376): NADP(+) + 12-methyl-3-hydroxy-tetra-decanoyl-ACP <=> NADPH + 12-methyl-3-oxo-tetra-decanoyl-ACP [cytoplasm]. Genes: peg.1108 or peg.1712 or peg.841. EC 1.1.1.0
- 14-methyl-3-oxo-hexa-decanoyl-ACP:NADP+ oxidoreductase (rxn05380): NADP(+) + 14-methyl-3-hydroxy-hexa-decanoyl-ACP <=> NADPH + 14-methyl-3-oxo-hexa-decanoyl-ACP [cytoplasm]. Genes: peg.1108 or peg.1712 or peg.841. EC 1.1.1.0
- 5-methyl-3-oxo-hexanoyl-ACP:NADP+ oxidoreductase (rxn05385): 5-methyl-3-hydroxy-hexanoyl-ACP + NADP(+) <=> 5-methyl-3-oxo-hexanoyl-ACP + NADPH [cytoplasm]. Genes: peg.1108 or peg.1712 or peg.841. EC 1.1.1.0
- 7-methyl-3-oxo-octanoyl-ACP:NADP+ oxidoreductase (rxn05389): 7-methyl-3-hydroxy-octanoyl-ACP + NADP(+) <=> 7-methyl-3-oxo-octanoyl-ACP + NADPH [cytoplasm]. Genes: peg.1108 or peg.1712 or peg.841. EC 1.1.1.0
- 9-methyl-3-oxo-decanoyl-ACP:NADP+ oxidoreductase (rxn05393): 9-methyl-3-hydroxy-decanoyl-ACP + NADP(+) <=> 9-methyl-3-oxo-decanoyl-ACP + NADPH [cytoplasm]. Genes: peg.1108 or peg.1712 or peg.841. EC 1.1.1.0
- 11-methyl-3-oxo-dodecanoyl-ACP:NADP+ oxidoreductase (rxn05397): NADP(+) + 11-methyl-3-hydroxy-dodecanoyl-ACP <=> NADPH + 11-methyl-3-oxo-dodecanoyl-ACP [cytoplasm]. Genes: peg.1108 or peg.1712 or peg.841. EC 1.1.1.0
- 13-methyl-3-oxo-tetra-decanoyl-ACP:NADP+ oxidoreductase (rxn05401): NADP(+) + 13-methyl-3-hydroxy-tetra-decanoyl-ACP <=> NADPH + 13-methyl-3-oxo-tetra-decanoyl-ACP [cytoplasm]. Genes: peg.1108 or peg.1712 or peg.841. EC 1.1.1.0
- 15-methyl-3-oxo-hexa-decanoyl-ACP:NADP+ oxidoreductase (rxn05405): NADP(+) + 15-methyl-3-hydroxy-hexa-decanoyl-ACP <=> NADPH + 15-methyl-3-oxo-hexa-decanoyl-ACP [cytoplasm]. Genes: peg.1108 or peg.1712 or peg.841. EC 1.1.1.0
- 4-methyl-3-oxo-pentanoyl-ACP:NADP+ oxidoreductase (rxn05410): 4-methyl-3-hydroxy-pentanoyl-ACP + NADP(+) <=> 4-methyl-3-oxo-pentanoyl-ACP + NADPH [cytoplasm]. Genes: peg.1108 or peg.1712 or peg.841. EC 1.1.1.0
- 6-methyl-3-oxo-heptanoyl-ACP:NADP+ oxidoreductase (rxn05414): 6-methyl-3-hydroxy-heptanoyl-ACP + NADP(+) <=> 6-methyl-3-oxo-heptanoyl-ACP + NADPH [cytoplasm]. Genes: peg.1108 or peg.1712 or peg.841. EC 1.1.1.0
- 8-methyl-3-oxo-nonanoyl-ACP:NADP+ oxidoreductase (rxn05418): 8-methyl-3-hydroxy-nonanoyl-ACP + NADP(+) <=> 8-methyl-3-oxo-nonanoyl-ACP + NADPH [cytoplasm]. Genes: peg.1108 or peg.1712 or peg.841. EC 1.1.1.0
- 10-methyl-3-oxo-undecanoyl-ACP:NADP+ oxidoreductase (rxn05422): NADP(+) + 10-methyl-3-hydroxy-undecanoyl-ACP <=> NADPH + 10-methyl-3-oxo-undecanoyl-ACP [cytoplasm]. Genes: peg.1108 or peg.1712 or peg.841. EC 1.1.1.0
- 12-methyl-3-oxo-tridecanoyl-ACP:NADP+ oxidoreductase (rxn05426): NADP(+) + 12-methyl-3-hydroxy-tridecanoyl-ACP <=> NADPH + 12-methyl-3-oxo-tridecanoyl-ACP [cytoplasm]. Genes: peg.1108 or peg.1712 or peg.841. EC 1.1.1.0
- 14-methyl-3-oxo-pentadecanoyl-ACP:NADP+ oxidoreductase (rxn05430): NADP(+) + 14-methyl-3-hydroxy-pentadecanoyl-ACP <=> NADPH + 14-methyl-3-oxo-pentadecanoyl-ACP [cytoplasm]. Genes: peg.1108 or peg.1712 or peg.841. EC 1.1.1.0
- 3-Hydroxyoctodecanoyl-ACP:NADP+ oxidoreductase (rxn05461): 3-Hydroxyoctodecanoyl-ACP + NADP(+) <=> 3-Oxooctodecanoyl-ACP + NADPH [cytoplasm]. Genes: peg.1108 or peg.1712 or peg.841. EC 1.1.1.0
- Galactitol-1-phosphate:NAD oxidoreductase (rxn03856): D-tagatofuranose 6-phosphate + NADH + H(+) <=> galactitol 1-phosphate + NAD(+) [cytoplasm]. Genes: peg.3596. EC 1.1.1.251
- 3-Hydroxy-2-methylpropanoate:NAD+ oxidoreductase (rxn01480): NADH + H(+) + 2-methyl-3-oxopropanoate <=> 3-hydroxy-2-methylpropanoate + NAD(+) [cytoplasm]. Genes: peg.2070 or peg.2734 or peg.4373. EC 1.1.1.31
- Quinate:pyrroloquinoline-quinone 3-oxidoreductase (rxn01364): L-quinate + pyrroloquinoline quinone => H(+) + 3-dehydroquinate + pyrroloquinoline quinol [cytoplasm]. Genes: peg.1964. EC 1.1.5.8
- dTDP-6-deoxy-L-mannose:NADP+ 4-oxidoreductase (rxn02003): dTDP-4-dehydro-beta-L-rhamnose + NADPH + H(+) <=> dTDP-beta-L-rhamnose + NADP(+) [cytoplasm]. Genes: peg.2495 or peg.2501. EC 1.1.1.133
- L-histidinal:NAD+ oxidoreductase (rxn00863): L-histidine + NADH + 2 H(+) <=> NAD(+) + L-histidinal + H2O [cytoplasm]. Genes: peg.2484. EC 1.1.1.23
- L-Histidinol:NAD+ oxidoreductase (rxn02159): L-histidinol + NAD(+) <=> NADH + H(+) + L-histidinal [cytoplasm]. Genes: peg.2484. EC 1.1.1.23
- (S)-Lactate:ferricytochrome-c 2-oxidoreductase (rxn00145): (S)-lactate + 2 Cytochrome c3 <=> pyruvate + 2 Cytochrome c2 [cytoplasm]. Genes: peg.2155 or peg.3989. EC 1.1.2.3
- (R)-Lactate:ferricytochrome-c 2-oxidoreductase (rxn00146): (R)-lactate + 2 Cytochrome c3 <=> pyruvate + 2 Cytochrome c2 [cytoplasm]. Genes: peg.2574. EC 1.1.2.4
- acyl-CoA dehydrogenase (decanoyl-CoA) (rxn10012): NADH + (2E)-decenoyl-CoA + H(+) => decanoyl-CoA + NAD(+) [cytoplasm]. Genes: peg.232 or peg.2122. EC 1.1.1, 1.3.99.3
- 1-Deoxy-D-xylulose-5-phosphate isomeroreductase (rxn03958): NADP(+) + 2-C-methyl-D-erythritol 4-phosphate <=> NADPH + H(+) + 1-deoxy-D-xylulose 5-phosphate [cytoplasm]. Genes: peg.190. EC 1.1.1.267
- 2,3-Dihydroxy-3-methylbutanoate:NADP+ oxidoreductase (isomerizing) (rxn02186): (2S)-2-acetolactate + NADPH + H(+) <=> NADP(+) + (2R)-2,3-dihydroxy-3-methylbutanoate [cytoplasm]. Genes: peg.4310. EC 1.1.1.86
- (S)-hydroxyhexanoyl-CoA:NAD+ oxidoreductase (rxn03249): 3-oxohexanoyl-CoA + NADH + H(+) <=> (3S)-hydroxyhexanoyl-CoA + NAD(+) [cytoplasm]. Genes: peg.2070 or peg.2734 or peg.4373. EC 1.1.1.35
- (S)-3-hydroxydodecanoyl-CoA:NAD+ oxidoreductase (rxn03242): NADH + 3-oxododecanoyl-CoA + H(+) <=> (3S)-3-hydroxydodecanoyl-CoA + NAD(+) [cytoplasm]. Genes: peg.2070 or peg.2734 or peg.4373. EC 1.1.1.35, 1.1.1.211
- (S)-3-Hydroxytetradecanoyl-CoA:NAD+ oxidoreductase (rxn06777): 3-oxotetradecanoyl-CoA + NADH + H(+) <=> (3S)-hydroxytetradecanoyl-CoA + NAD(+) [cytoplasm]. Genes: peg.2070 or peg.2734 or peg.4373. EC 1.1.1.35, 1.1.1.211
- (2S,3S)-3-hydroxy-2-methylbutanoyl-CoA:NAD+ oxidoreductase (rxn02933): 2-methyl-3-oxobutanoyl-CoA + NADH + H(+) <=> (2S,3S)-3-hydroxy-2-methylbutanoyl-CoA + NAD(+) [cytoplasm]. Genes: peg.2070 or peg.2734 or peg.4373. EC 1.1.1.35, 1.1.1.178
- IMP:NAD+ oxidoreductase (rxn00834): IMP + NAD(+) + H2O <=> XMP + NADH + H(+) [cytoplasm]. Genes: peg.2841. EC 1.1.1.205
- (R)-2,3-Dihydroxy-3-methylpentanoate:NADP+ oxidoreductase (isomerizing) (rxn03435): (R)-3-hydroxy-3-methyl-2-oxopentanoate + NADPH + H(+) <=> (2R,3R)-2,3-dihydroxy-3-methylpentanoate + NADP(+) [cytoplasm]. Genes: peg.4310. EC 1.1.1.86
- 2-Acetolactate methylmutase (rxn02187): (2S)-2-acetolactate <=> 3-hydroxy-3-methyl-2-oxobutanoate [cytoplasm]. Genes: peg.4310. EC 1.1.1.86, 5.4.99.3
- (S)-3-Hydroxybutanoyl-CoA:NAD+ oxidoreductase (rxn01451): acetoacetyl-CoA + NADH + H(+) <=> (3S)-3-hydroxybutanoyl-CoA + NAD(+) [cytoplasm]. Genes: peg.2070 or peg.2734 or peg.4373. EC 1.1.1.35
- beta-D-Glucose-6-phosphate:NADP+ 1-oxoreductase (rxn01975): 6-phospho-D-glucono-1,5-lactone + NADPH + H(+) <=> beta-D-glucose 6-phosphate + NADP(+) [cytoplasm]. Genes: peg.2382. EC 1.1.1.49
- Isocitrate:NADP+ oxidoreductase (rxn01387): (S)-oxalosuccinate + NADPH + H(+) <=> NADP(+) + isocitrate(3-) [cytoplasm]. Genes: peg.1162. EC 1.1.1.42
- sorbitol-6-phosphate 2-dehydrogenase (rxn03886): beta-D-fructose 6-phosphate + NADH + H(+) <=> D-sorbitol 6-phosphate + NAD(+) [cytoplasm]. Genes: peg.3040. EC 1.1.1.140
- (rxn02313): L-sorbose 1-phosphate + NADPH <=> D-sorbitol 6-phosphate + NADP(+) + H(+) [cytoplasm]. Genes: peg.4420. EC 1.1.1.-
- (S)-3-Hydroxybutanoyl-CoA:NADP+ oxidoreductase (rxn01452): acetoacetyl-CoA + NADPH + H(+) <=> (3S)-3-hydroxybutanoyl-CoA + NADP(+) [cytoplasm]. Genes: peg.2070. EC 1.1.1.157
- (S)-2-Aceto-2-hydroxybutanoate:NADP+ oxidoreductase (isomerizing) (rxn03436): (R)-3-hydroxy-3-methyl-2-oxopentanoate <=> (S)-2-ethyl-2-hydroxy-3-oxobutanoate [cytoplasm]. Genes: peg.4310. EC 1.1.1.86, 5.4.99.3
- (S)-3-Hydroxyhexadecanoyl-CoA:NAD+ oxidoreductase (rxn03239): 3-oxohexadecanoyl-CoA + NADH + H(+) <=> (3S)-hydroxyhexadecanoyl-CoA + NAD(+) [cytoplasm]. Genes: peg.2070 or peg.2734 or peg.4373. EC 1.1.1.35, 1.1.1.211
- (S)-Malate:(acceptor) oxidoreductase (rxn00935): FADH2 + 2 H(+) + oxaloacetate <=> FAD + (S)-malate [cytoplasm]. Genes: peg.1561 or peg.2634. EC 1.1.5.4
- sn-Glycerol-3-phosphate:(acceptor) 2-oxidoreductase (rxn00616): FADH2 + 2 H(+) + dihydroxyacetone phosphate <=> FAD + sn-glycerol 3-phosphate [cytoplasm]. Genes: (peg.2652 and peg.2653 and peg.2654) or peg.3835. EC 1.1.5.3
- Acetoin:NAD+ oxidoreductase (rxn01685): ACTN + NAD(+) <=> NADH + diacetyl + H(+) [cytoplasm]. Genes: peg.2076. EC 1.1.1.304
- (R)-Lactate:NAD+ oxidoreductase (rxn00500): NADH + H(+) + pyruvate <=> NAD(+) + (R)-lactate [cytoplasm]. Genes: peg.1451. EC 1.1.1.28
- (S)-malate:NAD+ oxidoreductase (decarboxylating) (rxn00159): (S)-malate + NAD(+) => NADH + CO2 + pyruvate [cytoplasm]. Genes: peg.1859. EC 1.1.1.38
- (R)-Malate:NAD+ oxidoreductase (decarboxylating) (rxn00160): (R)-malate + NAD(+) => NADH + CO2 + pyruvate [cytoplasm]. Genes: peg.1032. EC 1.1.1.83
- (S)-malate:NAD+ oxidoreductase (rxn00248): NADH + H(+) + oxaloacetate <=> (S)-malate + NAD(+) [cytoplasm]. Genes: peg.3688 or peg.2101. EC 1.1.1.37
- (S)-Malate:NADP+ oxidoreductase(oxaloacetate-decarboxylating) (rxn00161): (S)-malate + NADP(+) => NADPH + CO2 + pyruvate [cytoplasm]. Genes: peg.2803. EC 1.1.1.40
- Propane-1,2-diol:NAD+ 1-oxidoreductase (rxn01879): propane-1,2-diol + NADP(+) <=> NADPH + (S)-lactaldehyde + H(+) [cytoplasm]. Genes: peg.3220. EC 1.1.1.1, 1.1.1.21, 1.1.1.55
- D-gluconate:NADP+ 2-oxidoreductase (rxn01277): D-gluconate + NADP(+) <=> 2-dehydro-D-gluconate + NADPH + H(+) [cytoplasm]. Genes: peg.1073. EC 1.1.1.215
- myo-Inositol:NAD+ 2-oxidoreductase (rxn00879): scyllo-inosose + NADH + H(+) <=> myo-inositol + NAD(+) [cytoplasm]. Genes: peg.509 and peg.511. EC 1.1.1.18
- (S)-hydroxyoctanoyl-CoA:NAD+ oxidoreductase (rxn03246): 3-oxooctanoyl-CoA + NADH + H(+) <=> (3S)-hydroxyoctanoyl-CoA + NAD(+) [cytoplasm]. Genes: peg.2070 or peg.2734 or peg.4373. EC 1.1.1.35
- Ribitol:NAD+ 2-oxidoreductase (rxn01383): NADH + alpha-D-ribulose + H(+) <=> NAD(+) + ribitol [cytoplasm]. Genes: peg.2550. EC 1.1.1.56
- D-Altronate:NAD+ 3-oxidoreductase (rxn01857): NADH + H(+) + keto-D-tagaturonate <=> D-altronate + NAD(+) [cytoplasm]. Genes: peg.1654. EC 1.1.1.58
- UDP-glucose:NAD+ 6-oxidoreductase (rxn00211): UDP-alpha-D-glucuronate + 2 NADH + 3 H(+) <=> UDP-alpha-D-glucose + 2 NAD(+) + H2O [cytoplasm]. Genes: peg.2499 or peg.4324. EC 1.1.1.22
- 5-carboxymethyl-2-hydroxymuconic-semialdehyde:NAD+ oxidoreductase (rxn03055): NADH + 5-oxopent-3-ene-1,2,5-tricarboxylic acid <=> 5-Carboxymethyl-2-hydroxymuconic semialdehyde + NAD(+) + H(+) + H2O [cytoplasm]. Genes: peg.4800. EC 1.1.1.312, 1.2.1.60
- D-arabinitol:NAD 4-oxidoreductase (rxn03883): D-arabinitol + NAD(+) <=> NADH + alpha-D-xylulofuranose + H(+) [cytoplasm]. Genes: peg.2547. EC 1.1.1.11
- (S)-hydroxydecanoyl-CoA:NAD+ oxidoreductase (rxn03244): 3-oxodecanoyl-CoA + NADH + H(+) <=> (3S)-hydroxydecanoyl-CoA + NAD(+) [cytoplasm]. Genes: peg.2070 or peg.2734 or peg.4373. EC 1.1.1.35, 1.1.1.211
- D-Mannitol-1-phosphate:NAD+ 5-oxidoreductase (rxn00546): beta-D-fructose 6-phosphate + NADH + H(+) <=> D-mannitol 1-phosphate + NAD(+) [cytoplasm]. Genes: peg.3983. EC 1.1.1.17
- D-Gluconate:(acceptor) 2-oxidoreductase (rxn01279): FADH2 + 2-dehydro-D-gluconate + 2 H(+) <=> D-gluconate + FAD [cytoplasm]. Genes: peg.2093 and peg.2094 and peg.2095. EC 1.1.99.3
- D-glucose-6-phosphate:NADP+ 1-oxidoreductase (rxn00604): 6-phospho-D-glucono-1,5-lactone + NADPH + H(+) <=> D-glucose 6-phosphate + NADP(+) [cytoplasm]. Genes: peg.2382. EC 1.1.1.49
- 5-amino-6-(5-phosphoribitylamino)uracil:NADP+ 1'-oxidoreductase (rxn02474): 5-Amino-6--5-phosphoribitylaminouracil + NADP(+) <=> 5-Amino-6--5-phosphoribosylaminouracil + NADPH + H(+) [cytoplasm]. Genes: peg.370. EC 1.1.1.193
- (R)-3-Hydroxybutanoate:NAD+ oxidoreductase (rxn00992): NADH + H(+) + acetoacetate <=> (R)-3-hydroxybutanoate + NAD(+) [cytoplasm]. Genes: peg.2072 or peg.5044. EC 1.1.1.30
- sn-Glycerol-3-phosphate:NAD+ 2-oxidoreductase (rxn00611): NADH + H(+) + dihydroxyacetone phosphate <=> NAD(+) + sn-glycerol 3-phosphate [cytoplasm]. Genes: peg.3992. EC 1.1.1.94, 1.1.1.8
- Glycerol:NAD+ oxidoreductase (rxn00763): NADH + D-glyceraldehyde + H(+) <=> NAD(+) + glycerol [cytoplasm]. Genes: peg.4698 or peg.2216 or peg.1865 or peg.2451 or peg.3532 or (peg.4063 and peg.4064). EC 1.1.1.1
- ethanol:NAD+ oxidoreductase (rxn00543): ethanol + NAD(+) <=> NADH + H(+) + acetaldehyde [cytoplasm]. Genes: peg.4698 or peg.2216 or peg.1865 or peg.2451 or peg.3532 or (peg.4063 and peg.4064). EC 1.1.1.1, 1.1.1.284
- R03758 (rxn02666): (2S)-2-amino-3-oxobutanoate + H(+) => aminoacetone + CO2 [cytoplasm]. EC 1.1.1.381
- (R)-Pantoate:NADP+ 2-oxidoreductase (rxn01790): NADP(+) + (R)-pantoate <=> NADPH + H(+) + 2-dehydropantoate [cytoplasm]. Genes: peg.1458 or peg.382 or peg.4310. EC 1.1.1.169, 1.1.1.86
- sn-Glycerol-3-phosphate:NADP+ 2-oxidoreductase (rxn00612): NADP(+) + sn-glycerol 3-phosphate <=> NADPH + H(+) + dihydroxyacetone phosphate [cytoplasm]. Genes: peg.3992. EC 1.1.1.94
